One subsystem of EMBL GEMs Sphingomonas soli NBRC 100801, a genome-scale metabolic model of Sphingomonas soli NBRC 100801: 16 reactions and 8 genes.
The model file names no subsystems; reactions are grouped by the subsystem or pathway that their identifiers have in BiGG, VMH, KEGG or MetaCyc, so a group may be only a fragment of its pathway.

1. Lysine oxygenase, EC 1.13.12.2
   L-Lysine + O2 => CO2 + H+ + H2O + 5-Aminopentanamide  (cytosol)

2. APENTAMAH, EC 3.5.1.30
   H2O + 5-Aminopentanamide => 5-Aminopentanoate + Ammonia  (cytosol)
   Genes: WP_066799711.1

3. 5-aminopentanoate:2-oxoglutarate aminotransferase, EC 2.6.1.48
   2-Oxoglutarate + 5-Aminopentanoate <=> L-Glutamate + 5-Oxopentanoate  (cytosol)

4. 2 aminoadipate transaminase, EC 2.6.1.39
   L-Glutamate + 2 Oxoadipate <=> 2-Oxoglutarate + L 2 Aminoadipate  (cytosol)

5. Glutarate-semialdehyde:NAD+ oxidoreductase, EC 1.2.1.20
   H2O + Nicotinamide adenine dinucleotide + 5-Oxopentanoate => 2 H+ + Nicotinamide adenine dinucleotide - reduced + Glutarate  (cytosol)
   Genes: WP_066796603.1 or WP_066798652.1

6. Glutaryl-CoA synthetase, EC 6.2.1.6
   ATP + Coenzyme A + Glutarate => ADP + Phosphate + Glutaryl-CoA  (cytosol)
   Genes: WP_066800276.1

7. Glutaryl-CoA dehydrogenase (citosol), EC 1.3.99.7
   Flavin adenine dinucleotide oxidized + H+ + Glutaryl-CoA => Crotonoyl-CoA + CO2 + Flavin adenine dinucleotide reduced  (cytosol)
   Genes: WP_066796685.1

8. Lysine racemase, EC 5.1.1.9
   L-Lysine <=> D-Lysine  (cytosol)

9. D Lysinepyruvate aminotransferase
   Pyruvate + D-Lysine <=> D-Alanine + 6-Amino-2-oxohexanoate  (cytosol)

10. PPD2CSPp spontaneous cyclization reaction
   6-Amino-2-oxohexanoate <=> H2O + Delta1-Piperideine-2-carboxylate  (cytosol)

11. L PipecolateNADP 2 oxidoreductase, EC 1.5.1.21
   H+ + Nicotinamide adenine dinucleotide phosphate - reduced + Delta1-Piperideine-2-carboxylate => Nicotinamide adenine dinucleotide phosphate + L-Pipecolate  (cytosol)

12. L Pipecolateoxygen 1 6 oxidoreductase, EC 1.5.3.7
   O2 + L-Pipecolate => H+ + Hydrogen peroxide + 2,3,4,5-Tetrahydropyridine-2-carboxylate  (cytosol)
   Genes: WP_083942878.1

13. AAPSAS, EC 1.2.1.31, 1.4.1.18
   H+ + H2O + 2,3,4,5-Tetrahydropyridine-2-carboxylate <=> L 2 Aminoadipate 6 semialdehyde  (cytosol)

14. L-aminoadipate-semialdehyde dehydrogenase (NADH), EC 1.2.1.31
   H2O + Nicotinamide adenine dinucleotide + L 2 Aminoadipate 6 semialdehyde => 2 H+ + Nicotinamide adenine dinucleotide - reduced + L 2 Aminoadipate  (cytosol)

15. 2 Oxoadipatelipoamde 2 oxidoreductase decarboxylating and acceptor succinylating, EC 1.2.4.2
   H+ + 2 Oxoadipate + Lipoamide => CO2 + S-Glutaryldihydrolipoamide  (cytosol)
   Genes: WP_066800280.1

16. Glutaryl CoAdihydrolipoamide S succinyltransferase, EC 2.3.1.61
   Coenzyme A + S-Glutaryldihydrolipoamide => Dihydrolipoamide + Glutaryl-CoA  (cytosol)
   Genes: WP_066800279.1

Genes: WP_066799711.1, WP_066800276.1, WP_066800279.1, WP_066796685.1, WP_083942878.1, WP_066800280.1, WP_066796603.1, WP_066798652.1

Subsystem: Lysine metabolism